Ubiquinone and other terpenoid-quinone biosynthesis - Pseudidiomarina andamanensis
KEGG pathway panm00130
Organism: Pseudidiomarina andamanensis (Prokaryotes > Bacteria > other Gammaproteobacteria > Pseudidiomarina)
Derived from the reference map by orthology, which does not show that the pathway is active here.
Only part of this genome's gene assignments is listed here.
Class: Metabolism > Metabolism of cofactors and vitamins

Ubiquinone (UQ), also called coenzyme Q, and plastoquinone (PQ) are electron carriers in oxidative phosphorylation and photosynthesis, respectively. The quinoid nucleus of ubiquinone is derived from the shikimate pathway; 4-hydroxybenzoate is directly formed from chorismate in bacteria, while it can be formed from either chorismate or tyrosine in yeast. The following biosynthesis of terpenoid moiety involves reactions of prenylation, decarboxylation, and three hydroxylations alternating with three methylations. The order of these reactions are somewhat different between bacteria and yeast. Phylloquinone (vitamin K1), menaquinone (vitamin K2), and tocopherol (vitamin E) are fat-soluble vitamins. Phylloquinone is a compound present in all photosynthetic plants serving as a cofactor for photosystem I-mediated electron transport. Menaquinone is an obligatory component of the electron-transfer pathway in bacteria.

## Reactions
* 2-Methoxy-6-all-trans-polyprenyl-1,4-benzoquinol => 5-Methoxy-2-methyl-3-(all-trans-polyprenyl)benzene-1,4-diol. S-Adenosyl-L-methionine + 2-Methoxy-6-all-trans-polyprenyl-1,4-benzoquinol <=> S-Adenosyl-L-homocysteine + 5-Methoxy-2-methyl-3-(all-trans-polyprenyl)benzene-1,4-diol (R09737, EC 2.1.1.201). Catalysed by demethylmenaquinone methyltransferase / 2-methoxy-6-polyprenyl-1,4-benzoquinol methylase: ubiE (D3795_07430).
* Demethylmenaquinol => Menaquinol. Demethylmenaquinol + S-Adenosyl-L-methionine <=> Menaquinol + S-Adenosyl-L-homocysteine (R09736, EC 2.1.1.163). Catalysed by demethylmenaquinone methyltransferase / 2-methoxy-6-polyprenyl-1,4-benzoquinol methylase: ubiE.
* 2-Polyprenyl-6-hydroxyphenol => 2-Polyprenyl-6-methoxyphenol. 2-Polyprenyl-6-hydroxyphenol + S-Adenosyl-L-methionine <=> 2-Polyprenyl-6-methoxyphenol + S-Adenosyl-L-homocysteine (R08769, EC 2.1.1.222). Catalysed by 2-polyprenyl-6-hydroxyphenyl methylase / 3-demethylubiquinone-9 3-methyltransferase: ubiG (D3795_03515).
* 3-Demethylubiquinol => Ubiquinol. S-Adenosyl-L-methionine + 3-Demethylubiquinol <=> S-Adenosyl-L-homocysteine + Ubiquinol (R12657, EC 2.1.1.64). Catalysed by 2-polyprenyl-6-hydroxyphenyl methylase / 3-demethylubiquinone-9 3-methyltransferase: ubiG.
* 2-Polyprenyl-6-methoxy-1,4-benzoquinone + S-Adenosyl-L-methionine <=> 2-Polyprenyl-3-methyl-6-methoxy-1,4-benzoquinone + S-Adenosyl-L-homocysteine (R08774). Catalysed by demethylmenaquinone methyltransferase / 2-methoxy-6-polyprenyl-1,4-benzoquinol methylase: ubiE.

## Modules complete in this genome
* Ubiquinone biosynthesis, prokaryotes, chorismate (+ polyprenyl-PP) => ubiquinol (M00117)
